L-leucine biosynthesis in Microbacterium immunditiarum

Class: Amino-acid biosynthesis. Proteins placed by automatic annotation (unreviewed entries).

Sub-pathway: L-leucine from 3-methyl-2-oxobutanoate
Step 1 of 4: 2-isopropylmalate synthase (EC 2.3.3.13). Genes: leuA (BJ991_002570, A0A7Y9KIG9)
  3-methyl-2-oxobutanoate + acetyl-CoA + H2O = (2S)-2-isopropylmalate + CoA + H(+) [RHEA:21524]
Step 2 of 4: 3-isopropylmalate dehydratase (EC 4.2.1.33). Genes: leuD (BJ991_001307, A0A7Y9GML2), leuD (BJ991_002123, A0A7Y9KJS7), leuC (BJ991_002122, A0A7Y9KLS8)
  (2R,3S)-3-isopropylmalate = (2S)-2-isopropylmalate [RHEA:32287]
Step 3 of 4: 3-isopropylmalate dehydrogenase (EC 1.1.1.85). Genes: leuB (BJ991_002088, A0A7Y9GR50)
  (2R,3S)-3-isopropylmalate + NAD(+) = 4-methyl-2-oxopentanoate + CO2 + NADH [RHEA:32271]
Step 4 of 4: branched-chain-amino-acid transaminase (EC 2.6.1.42). Genes: BJ991_002089 (A0A7Y9KJV2)
  L-isoleucine + 2-oxoglutarate = (S)-3-methyl-2-oxopentanoate + L-glutamate [RHEA:24801]
  L-valine + 2-oxoglutarate = 3-methyl-2-oxobutanoate + L-glutamate [RHEA:24813]
  L-leucine + 2-oxoglutarate = 4-methyl-2-oxopentanoate + L-glutamate [RHEA:18321]
